A KEGG organism pathway
Organism: Hydrogenobacter thermophilus (Prokaryotes > Bacteria > Aquificota > Hydrogenobacter)
Derived from the reference map by orthology, which does not show that the pathway is active here.

Genes
Hydth_1839: RNA polymerase, sigma 70 subunit, RpoD subfamily [K03086]
Hydth_1456: RNA polymerase, sigma 70 subunit, RpoD subfamily [K03086]
Hydth_1250: RNA polymerase, sigma 54 subunit, RpoN [K03092]

Name of this pathway: Flagellar assembly - Hydrogenobacter thermophilus
KEGG pathway hte02040
Class: Cellular Processes > Cell motility
